KBase model GCF_000192845.1: Riboflavin metabolism
Organism: Sphingobacterium sp. 21
9 reactions and 5 genes.
The model file names no subsystems; reactions are grouped by the subsystem or pathway that their identifiers have in BiGG, VMH, KEGG or MetaCyc, so a group may be only a fragment of its pathway.

1. D-ribulose 5-phosphate formate-lyase (L-3,4-dihydroxybutan-2-one 4-phosphate-forming) (rxn05040_c0), EC 4.1.99.12
   D-Ribulose5-phosphate → Formate + H+ + 3-4-dihydroxy-2-butanone4-phosphate  (cytosol)
   Genes: SPH21_RS02790

2. 5-amino-6-(D-ribitylamino)uracil butanedionetransferase (rxn03080_c0), EC 2.5.1.78
   4--1-D-Ribitylamino-5-aminouracil + 3-4-dihydroxy-2-butanone4-phosphate ⇌ 2 H2O + Phosphate + H+ + 6-7-Dimethyl-8--1-D-ribityllumazine  (cytosol)
   Genes: SPH21_RS25895

3. 6,7-Dimethyl-8-(1-D-ribityl)lumazine:6,7-dimethyl-8-(1-D-ribityl)lumazine 2,3-butanediyltransferase (rxn00048_c0), EC 2.5.1.9
   H+ + 2 6-7-Dimethyl-8--1-D-ribityllumazine → Riboflavin + 4--1-D-Ribitylamino-5-aminouracil  (cytosol)
   Genes: SPH21_RS19350

4. ATP:riboflavin 5'-phosphotransferase (rxn00392_c0), EC 2.7.1.26
   ATP + Riboflavin ⇌ ADP + FMN + H+  (cytosol)
   Genes: SPH21_RS02715

5. ATP:FMN adenylyltransferase (rxn00122_c0), EC 2.7.7.2
   ATP + FMN → PPi + FAD  (cytosol)
   Genes: SPH21_RS02715

6. GTP 7,8-8,9-dihydrolase (diphosphate-forming) (rxn00300_c0), EC 3.5.4.25
   3 H2O + GTP → PPi + Formate + 3 H+ + 2,5-Diamino-6-(5'-phosphoribosylamino)-4-pyrimidineone  (cytosol)
   Genes: SPH21_RS02790

7. 2,5-Diamino-6-hydroxy-4-(5-phosphoribosylamino)-pyrimidine 2-aminohydrolase (rxn02475_c0), EC 3.5.4.26
   H2O + H+ + 2,5-Diamino-6-(5'-phosphoribosylamino)-4-pyrimidineone → NH3 + 5-Amino-6--5-phosphoribosylaminouracil  (cytosol)
   Genes: SPH21_RS16885

8. 5-amino-6-(5-phosphoribitylamino)uracil:NADP+ 1'-oxidoreductase (rxn02474_c0), EC 1.1.1.193
   NADP + 5-Amino-6--5-phosphoribitylaminouracil ⇌ NADPH + H+ + 5-Amino-6--5-phosphoribosylaminouracil  (cytosol)
   Genes: SPH21_RS16885

9. pyrimidine phosphatase (rxn05039_c0), EC 3.1.3.-, 3.1.3.104
   H2O + 5-Amino-6--5-phosphoribitylaminouracil → Phosphate + 4--1-D-Ribitylamino-5-aminouracil  (cytosol)

Genes: SPH21_RS02790, SPH21_RS02715, SPH21_RS25895, SPH21_RS19350, SPH21_RS16885